Polyketide sugar unit biosynthesis - Streptococcus rubneri
KEGG pathway srun00523
Organism: Streptococcus rubneri (Prokaryotes > Bacteria > Bacilli > Streptococcus)
Derived from the reference map by orthology, which does not show that the pathway is active here.
Class: Metabolism > Metabolism of terpenoids and polyketides

## dTDP-L-Rha biosynthesis, Glc-1P => dTDP-L-Rha (module M00793, complete in this genome)
1) D-Glucose 1-phosphate => dTDP-glucose. dTTP + D-Glucose 1-phosphate <=> Diphosphate + dTDP-glucose (R02328, EC 2.7.7.24). Catalysed by glucose-1-phosphate thymidylyltransferase: rfbA (LPB404_04860).
2) dTDP-glucose => dTDP-4-oxo-6-deoxy-D-glucose. dTDP-glucose <=> dTDP-4-oxo-6-deoxy-D-glucose + H2O (R06513, EC 4.2.1.46). Catalysed by dTDP-glucose 4,6-dehydratase: rfbB (LPB404_04870).
3) dTDP-4-oxo-6-deoxy-D-glucose <=> dTDP-4-dehydro-beta-L-rhamnose (R06514, EC 5.1.3.13). Catalysed by dTDP-4-dehydrorhamnose 3,5-epimerase: LPB404_04865.
4) dTDP-4-dehydro-beta-L-rhamnose => dTDP-L-rhamnose. dTDP-L-rhamnose + NADP+ <=> dTDP-4-dehydro-beta-L-rhamnose + NADPH + H+ (R02777, EC 1.1.1.133). Catalysed by dTDP-4-dehydrorhamnose reductase: rfbD (LPB404_06715).

## Compounds on the reference map, across all species
D-Glucose 1-phosphate; dTDP-4-dehydro-beta-L-rhamnose; dTDP-glucose; dTDP-6-deoxy-beta-L-talose; dTDP-L-rhamnose; dTDP-4-amino-4,6-dideoxy-D-glucose; dTDP-D-glucuronate; dTDP-3,4-dioxo-2,6-dideoxy-D-glucose; dTDP-D-fucose; dTDP-4-dimethylamino-4,6-dideoxy-5-C-methyl-D-allose; dTDP-4-oxo-5-C-methyl-L-rhamnose; dTDP-4-amino-4,6-dideoxy-5-C-methyl-D-allose; dTDP-4-oxo-6-deoxy-D-glucose; dTDP-3-oxo-6-deoxy-D-glucose; dTDP-3-oxo-4,6-dideoxy-D-glucose; dTDP-3-amino-3,4,6-trideoxy-D-glucose; dTDP-D-desosamine; dTDP-6-deoxy-D-allose; dTDP-3-methyl-4-oxo-2,6-dideoxy-L-allose; dTDP-L-mycarose; Maltol; dTDP-L-megosamine; dTDP-L-olivose; dTDP-L-oleandrose; dTDP-4-oxo-2,6-dideoxy-D-glucose; dTDP-3-amino-3,6-dideoxy-D-glucose; dTDP-4-oxo-6-deoxy-D-allose; dTDP-4-oxo-2,6-dideoxy-L-mannose; dTDP-4-oxo-2,6-dideoxy-D-allose; dTDP-D-mycaminose; dTDP-3-amino-2,3,6-trideoxy-4-keto-D-glucose; dTDP-5-dimethyl-L-lyxose; dTDP-3-oxo-2,6-dideoxy-D-glucose; dTDP-2,6-dideoxy-D-kanosamine; dTDP-D-angolosamine; dTDP-4-oxo-2,3,6-trideoxy-D-glucose; dTDP-4-amino-2,3,4,6-tetradeoxy-D-glucose; dTDP-D-forosamine; dTDP-3-methyl-4-oxo-2,6-dideoxy-D-glucose; dTDP-3-amino-3,6-dideoxy-alpha-D-galactopyranose; dTDP-3-dimethylamino-3,6-dideoxy-alpha-D-galactopyranose; dTDP-3-dehydro-6-deoxy-alpha-D-galactopyranose; dTDP-3-acetamido-3,6-dideoxy-alpha-D-galactopyranose; dTDP-alpha-D-fucofuranose; dTDP-3-O-methyl-4-oxo-2,6-dideoxy-L-mannose; dTDP-3-N,N-dimethylamino-2,3,6-trideoxy-4-keto-D-glucose; dTDP-3-N,N-dimethylamino-4-oxo-2,3,6-trideoxy-L-allose; dTDP-4-hydroxyamino-4,6-dideoxy-alpha-D-glucose; dTDP-4-deoxy-4-thio-alpha-D-digitoxose; dTDP-3-O-methyl-beta-L-rhamnose; dTDP-4-oxo-alpha-D-xylose; dTDP-4-oxo-2-deoxy-alpha-D-pentos-2-ene; dTDP-4-oxo-2-deoxy-beta-L-xylose; dTDP-4-amino-2,4-dideoxy-beta-L-xylose; dTDP-4-methylamino-2,4-dideoxy-beta-L-xylose; dTDP-4-ethylamino-3-O-methyl-2,4-dideoxy-L-threo-pentopyranose; dTDP-3-methyl-4-oxo-alpha-D-ribopyranose; dTDP-madurosamine

## Modules complete in this genome
dTDP-L-Rha biosynthesis, Glc-1P => dTDP-L-Rha (M00793)

## Related pathways
Amino sugar and nucleotide sugar metabolism; Streptomycin biosynthesis
